Organism: Spirodela polyrhiza
Source: SpirodelaCyc enzyme list, placed on PMN pathways by enzyme name (computationally predicted pathway/genome database)

Reaction steps:
1. α-D-galactopyranose + ATP => H+ + α-D-galactose 1-phosphate + ADP (EC 2.7.1.6)
   enzyme: galactokinase, encoded by SPIPO6G0027800
2. H+ + α-D-galactose 1-phosphate + UTP => UDP-α-D-galactose + diphosphate (EC 2.7.7.10, 2.7.7.64)
   enzyme: UDP-galactose pyrophosphorylase, encoded by SPIPO8G0011100
3. UDP-α-D-galactose <=> UDP-α-D-glucose (EC 5.1.3.2)
   enzyme: UDP-glucose 4-epimerase, encoded by SPIPO0G0072300, SPIPO18G0016400, SPIPO6G0027800, SPIPO6G0016800

Genes (5): SPIPO6G0027800, SPIPO8G0011100, SPIPO0G0072300, SPIPO18G0016400, SPIPO6G0016800

The pathway described above is: D-galactose detoxification

Identifier: PWY-3821
Synonyms: UDP-D-galatose biosynthesis (from D-galactose)
Pathway class: Detoxification
Linked pathways: UDP-α-D-glucose -> UDP-α-D-xylose biosynthesis -> sucrose biosynthesis I (from photosynthesis)
Evidence in the reference record: computational

Summary (from the reference record of this pathway):
Even at low concentrations, free galactose and its derivatives are toxic to plants. This has been shown to be due to the inhibition of incorporation of glucose into cellulose, which in turns results in an inhibition of elongation of growth. However the molecular basis galactose toxicity is unclear. Feeding inhibitory concentrations of external galactose to intact roots is linked to an increase in galactose-1-phosphate but a decrease of UDP-galactose. It was shown that galactose-1-phosphate can act as a competitive inhibitor of UTP:glucose-1-phosphate uridyl transferase thereby inhibiting the formation of UDP-glucose, a precursor of cellulose biosynthesis (note that it was subsequently argued that the concentration of galactose-1-phosphate used in the experiment is unlikely to be physiological [PMID 9225860]. Other studies using galactose-resistant cell lines offered UDP-galactose as the main toxic metabolite (resistant lines were characterized by increased levels of UDP-galactose-4-epimerase). Irrespective of the exact mode of toxicity, plants must exercise a tight control over the levels of free galactose and its phosphorylated derivatives. Although galactose degradation is often understood to occur via the transfer of the UDP moiety of UDP-glucose to galactose-1-phosphate to form UDP-galactose (Leloir pathway, see galactose degradation I (Leloir pathway)), the degradation of galactose has also been shown in plants to occur via the conversion of galactose-1-phosphate to UDP-galactose by an uridyltransferase using UTP as uridine diphosphate source. The uridylation of galactose-1-phosphate is followed by the epimerization of UDP-galactose into UDP-glucose which is thought to play a central role as 'branch point' metabolite (formation of glucose-1-phosphate for energy needs, synthesis of transportable sucrose, or cell-wall synthesis in developing seedlings).
